# Carotenoid biosynthesis - Svornostia abyssi
KEGG pathway pbaj00906
Organism: Svornostia abyssi (Prokaryotes > Bacteria > Actinomycetota > Svornostia)
Derived from the reference map by orthology, which does not show that the pathway is active here.
Class: Metabolism > Metabolism of terpenoids and polyketides

## Reactions
- Geranylgeranyl diphosphate => Prephytoene diphosphate. 2 Geranylgeranyl diphosphate <=> Diphosphate + Prephytoene diphosphate (R02065, EC 2.5.1.32). Catalysed by 15-cis-phytoene synthase: LRS13_19620.
- Prephytoene diphosphate => 15-cis-Phytoene. Prephytoene diphosphate <=> Diphosphate + 15-cis-Phytoene (R04218, EC 2.5.1.32). Catalysed by 15-cis-phytoene synthase: LRS13_19620.
- Prephytoene diphosphate => 15-cis-Phytoene. Prephytoene diphosphate <=> all-trans-Phytoene + Diphosphate (R07270, EC 2.5.1.32). Catalysed by 15-cis-phytoene synthase: LRS13_19620.
